Pathway: Sulfur metabolism - Rhodocytophaga rosea
KEGG pathway rhoz00920
Organism: Rhodocytophaga rosea (Prokaryotes > Bacteria > Bacteroidota > Rhodocytophaga)
Genes are placed on KEGG's reference pathway by orthology. The organism may not use every step.
Class: Metabolism > Energy metabolism

## Assimilatory sulfate reduction, sulfate => H2S (module M00176, complete in this genome)
(1) Sulfate <=> Adenylyl sulfate. ATP + Sulfate <=> Diphosphate + Adenylyl sulfate (R00529, EC 2.7.7.4). Catalysed by sulfate adenylyltransferase subunit 1: cysN (GXP67_29445); sulfate adenylyltransferase subunit 2: cysD (GXP67_18225).
(2) Adenylyl sulfate => 3'-Phosphoadenylyl sulfate. ATP + Adenylyl sulfate <=> ADP + 3'-Phosphoadenylyl sulfate (R00509, EC 2.7.1.25). Catalysed by adenylylsulfate kinase: cysC (GXP67_29010).
(3) 3'-Phosphoadenylyl sulfate => Sulfite. Thioredoxin + 3'-Phosphoadenylyl sulfate <=> Thioredoxin disulfide + Sulfite + Adenosine 3',5'-bisphosphate (R02021, EC 1.8.4.8). Catalysed by phosphoadenosine phosphosulfate reductase: GXP67_13405, GXP67_16230.
(4) Sulfite <=> Hydrogen sulfide. Hydrogen sulfide + 3 NADP+ + 3 H2O <=> Sulfite + 3 NADPH + 3 H+ (R00858, EC 1.8.1.2). Catalysed by sulfite reductase (NADPH) flavoprotein alpha-component: GXP67_30255; sulfite reductase (NADPH) hemoprotein beta-component: cysI (GXP67_30260). Alternatively: Hydrogen sulfide + 6 Oxidized ferredoxin + 3 H2O <=> Sulfite + 6 Reduced ferredoxin + 6 H+ (R00859, EC 1.8.7.1). Catalysed by sulfite reductase (ferredoxin): GXP67_16240.

## Cysteine biosynthesis, serine => cysteine (module M00021, complete in this genome)
(1) L-Serine => O-Acetyl-L-serine. L-Serine + Acetyl-CoA <=> O-Acetyl-L-serine + CoA (R00586, EC 2.3.1.30). Catalysed by serine O-acetyltransferase: GXP67_04600.
(2) O-Acetyl-L-serine + Hydrogen sulfide => L-Cysteine. O-Acetyl-L-serine + Hydrogen sulfide <=> L-Cysteine + Acetate (R00897, EC 2.5.1.47). Catalysed by cysteine synthase: cysK (GXP67_04605).

## Further reactions
  3-(Methylthio)acryloyl-CoA => Methanethiol + Acetaldehyde. 3-(Methylthio)acryloyl-CoA + 2 H2O <=> Acetaldehyde + Methanethiol + CoA + CO2 (R10936, EC 4.2.1.155). Catalysed by (methylthio)acryloyl-CoA hydratase: GXP67_01720.
  3'-Phosphoadenylyl sulfate => Adenylyl sulfate. 3'-Phosphoadenylyl sulfate + H2O <=> Adenylyl sulfate + Orthophosphate (R00508, EC 3.1.3.7). Catalysed by 3'(2'), 5'-bisphosphate nucleotidase: cysQ (GXP67_29005); bifunctional oligoribonuclease and PAP phosphatase NrnA: GXP67_28585.
  O-Succinyl-L-homoserine + Hydrogen sulfide => Succinate + L-Homocysteine. O-Succinyl-L-homoserine + Hydrogen sulfide <=> L-Homocysteine + Succinate (R01288, EC 2.5.1.-). Catalysed by O-succinylhomoserine sulfhydrylase: GXP67_11375.
  L-Homocysteine => Hydrogen sulfide. L-Homocysteine + H2O <=> Hydrogen sulfide + Ammonia + 2-Oxobutanoate (R01283, EC 4.4.1.2). Catalysed by cystathionine gamma-lyase / homocysteine desulfhydrase: GXP67_11625.
  Methanethiol => Dimethyl sulfide. S-Adenosyl-L-methionine + Methanethiol <=> S-Adenosyl-L-homocysteine + Dimethyl sulfide (R11546, EC 2.1.1.334). Catalysed by methanethiol S-methyltransferase: GXP67_16175, GXP67_16205.
  Thiosulfate => Sulfite. Thiosulfate + Cyanide ion <=> Sulfite + Thiocyanate (R01931, EC 2.8.1.1). Catalysed by thiosulfate/3-mercaptopyruvate sulfurtransferase: GXP67_23915.
  L-Homoserine => O-Succinyl-L-homoserine. Succinyl-CoA + L-Homoserine <=> CoA + O-Succinyl-L-homoserine (R01777, EC 2.3.1.46). Catalysed by homoserine O-acetyltransferase/O-succinyltransferase: metX (GXP67_27370).

## Modules complete in this genome
  Cysteine biosynthesis, serine => cysteine (M00021)
  Assimilatory sulfate reduction, sulfate => H2S (M00176)
